# Bostr.29223s0015 targets (part 2 of 2)

Organism: Boechera stricta
Source: PlantRegMap
Method: promoter scan with the factor's binding motif, no further support

Genes with the motif in their promoter, continued:
Bostr.24513s0151, Bostr.24513s0157, Bostr.24513s0161, Bostr.24513s0162, Bostr.24513s0165, Bostr.24513s0168, Bostr.24513s0177, Bostr.24513s0182, Bostr.24513s0184, Bostr.24513s0186, Bostr.24513s0188, Bostr.24513s0191, Bostr.24513s0215, Bostr.24513s0224, Bostr.25219s0009, Bostr.25219s0022, Bostr.25219s0032, Bostr.25219s0039, Bostr.25219s0044, Bostr.25219s0046, Bostr.25219s0051, Bostr.25219s0054, Bostr.25219s0060, Bostr.25219s0088, Bostr.25219s0090,
Bostr.25219s0092, Bostr.25219s0096, Bostr.25219s0097, Bostr.25219s0114, Bostr.25219s0115, Bostr.25219s0129, Bostr.25219s0130, Bostr.25219s0135, Bostr.25219s0147, Bostr.25219s0156, Bostr.25219s0185, Bostr.25219s0213, Bostr.25219s0226, Bostr.25219s0230, Bostr.25219s0235, Bostr.25219s0241, Bostr.25219s0243, Bostr.25219s0245, Bostr.25219s0247, Bostr.25219s0258, Bostr.25219s0269, Bostr.25219s0282, Bostr.25219s0284, Bostr.25219s0290, Bostr.25219s0315,
Bostr.25219s0316, Bostr.25219s0319, Bostr.25219s0322, Bostr.25219s0335, Bostr.25219s0337, Bostr.25219s0345, Bostr.25219s0347, Bostr.25219s0370, Bostr.25219s0380, Bostr.25219s0383, Bostr.25219s0386, Bostr.25219s0398, Bostr.25219s0416, Bostr.25219s0426, Bostr.25219s0436, Bostr.25219s0439, Bostr.25219s0444, Bostr.25219s0450, Bostr.25219s0451, Bostr.25219s0472, Bostr.25219s0526, Bostr.25219s0534, Bostr.25219s0546, Bostr.25219s0566, Bostr.25301s0001,
Bostr.25375s0037, Bostr.25375s0041, Bostr.25375s0042, Bostr.25463s0004, Bostr.25463s0019, Bostr.25463s0033, Bostr.25463s0067, Bostr.25463s0080, Bostr.25463s0097, Bostr.25463s0102, Bostr.25463s0103, Bostr.25463s0107, Bostr.25463s0108, Bostr.25463s0116, Bostr.25463s0120, Bostr.25463s0144, Bostr.25463s0155, Bostr.25463s0173, Bostr.25463s0178, Bostr.25463s0205, Bostr.25463s0212, Bostr.25463s0213, Bostr.25463s0223, Bostr.25463s0227, Bostr.25463s0240,
Bostr.25463s0264, Bostr.25463s0268, Bostr.25463s0277, Bostr.25463s0279, Bostr.25463s0310, Bostr.25463s0319, Bostr.25463s0337, Bostr.25463s0343, Bostr.25463s0344, Bostr.25463s0347, Bostr.25463s0359, Bostr.25463s0365, Bostr.25463s0370, Bostr.25463s0427, Bostr.25494s0015, Bostr.25494s0023, Bostr.25494s0028, Bostr.25494s0037, Bostr.25494s0045, Bostr.25494s0052, Bostr.25542s0007, Bostr.25542s0020, Bostr.25542s0022, Bostr.25542s0024, Bostr.25542s0025,
Bostr.25542s0030, Bostr.25542s0060, Bostr.25542s0069, Bostr.25542s0071, Bostr.25542s0081, Bostr.25542s0088, Bostr.25542s0098, Bostr.25542s0102, Bostr.25542s0108, Bostr.25542s0118, Bostr.25542s0119, Bostr.25542s0120, Bostr.25542s0122, Bostr.25542s0123, Bostr.25542s0127, Bostr.25542s0129, Bostr.25542s0155, Bostr.25542s0162, Bostr.25542s0166, Bostr.25542s0180, Bostr.25542s0223, Bostr.25542s0234, Bostr.25570s0004, Bostr.25570s0010, Bostr.25570s0019,
Bostr.25570s0029, Bostr.2570s0004, Bostr.2570s0016, Bostr.2570s0034, Bostr.2570s0036, Bostr.2570s0037, Bostr.2570s0066, Bostr.2570s0067, Bostr.2570s0068, Bostr.2570s0079, Bostr.2570s0090, Bostr.2570s0094, Bostr.2570s0110, Bostr.2570s0121, Bostr.2570s0127, Bostr.2570s0133, Bostr.2570s0135, Bostr.2570s0145, Bostr.2570s0152, Bostr.2570s0158, Bostr.2570s0163, Bostr.2570s0165, Bostr.2570s0170, Bostr.2570s0176, Bostr.2570s0193,
Bostr.2570s0242, Bostr.2570s0263, Bostr.2570s0264, Bostr.2570s0277, Bostr.2570s0279, Bostr.2570s0300, Bostr.2570s0315, Bostr.2570s0324, Bostr.2570s0328, Bostr.2570s0344, Bostr.25849s0001, Bostr.25849s0023, Bostr.25993s0022, Bostr.25993s0023, Bostr.25993s0028, Bostr.25993s0038, Bostr.25993s0058, Bostr.25993s0059, Bostr.25993s0086, Bostr.25993s0087, Bostr.25993s0088, Bostr.25993s0102, Bostr.25993s0103, Bostr.25993s0131, Bostr.25993s0132,
Bostr.25993s0142, Bostr.25993s0149, Bostr.25993s0153, Bostr.25993s0155, Bostr.25993s0168, Bostr.25993s0185, Bostr.25993s0195, Bostr.25993s0209, Bostr.25993s0233, Bostr.25993s0235, Bostr.25993s0246, Bostr.25993s0259, Bostr.25993s0274, Bostr.25993s0279, Bostr.25993s0304, Bostr.25993s0343, Bostr.25993s0351, Bostr.25993s0357, Bostr.25993s0361, Bostr.25993s0363, Bostr.25993s0366, Bostr.25993s0367, Bostr.25993s0375, Bostr.25993s0406, Bostr.25993s0431,
Bostr.25993s0436, Bostr.25993s0444, Bostr.25993s0448, Bostr.25993s0450, Bostr.25993s0459, Bostr.25993s0486, Bostr.25993s0490, Bostr.25993s0497, Bostr.25993s0501, Bostr.25993s0528, Bostr.25993s0546, Bostr.25993s0577, Bostr.25993s0586, Bostr.25993s0598, Bostr.2618s0024, Bostr.2618s0025, Bostr.2618s0043, Bostr.2618s0056, Bostr.2618s0058, Bostr.26326s0011, Bostr.26326s0028, Bostr.26326s0053, Bostr.26326s0056, Bostr.26326s0062, Bostr.26326s0066,
Bostr.26326s0071, Bostr.26326s0093, Bostr.26326s0110, Bostr.26326s0114, Bostr.26326s0126, Bostr.26326s0132, Bostr.26326s0150, Bostr.26326s0151, Bostr.26326s0155, Bostr.26326s0158, Bostr.26326s0165, Bostr.26527s0005, Bostr.26527s0010, Bostr.26527s0026, Bostr.26527s0031, Bostr.26527s0065, Bostr.26527s0073, Bostr.26527s0079, Bostr.26527s0082, Bostr.26527s0088, Bostr.26527s0092, Bostr.26527s0099, Bostr.26527s0104, Bostr.26527s0122, Bostr.26527s0141,
Bostr.26527s0151, Bostr.26527s0163, Bostr.26527s0166, Bostr.26527s0167, Bostr.26527s0176, Bostr.26527s0237, Bostr.26527s0245, Bostr.26527s0262, Bostr.26527s0264, Bostr.26527s0265, Bostr.26527s0267, Bostr.26527s0276, Bostr.26527s0282, Bostr.26527s0285, Bostr.26527s0313, Bostr.26527s0320, Bostr.26527s0323, Bostr.26527s0326, Bostr.26527s0350, Bostr.26527s0357, Bostr.26527s0366, Bostr.26527s0376, Bostr.26527s0382, Bostr.26527s0432, Bostr.26527s0434,
Bostr.26527s0439, Bostr.26527s0449, Bostr.26613s0003, Bostr.26613s0008, Bostr.26613s0010, Bostr.26675s0002, Bostr.26675s0007, Bostr.26675s0010, Bostr.26675s0014, Bostr.26675s0023, Bostr.26675s0025, Bostr.26675s0026, Bostr.26675s0028, Bostr.26675s0029, Bostr.26675s0054, Bostr.26675s0061, Bostr.26675s0062, Bostr.26675s0075, Bostr.26675s0094, Bostr.26675s0095, Bostr.26675s0111, Bostr.26675s0126, Bostr.26675s0127, Bostr.26675s0136, Bostr.26675s0156,
Bostr.26675s0158, Bostr.26675s0163, Bostr.26675s0173, Bostr.26675s0176, Bostr.26675s0177, Bostr.26675s0180, Bostr.26675s0190, Bostr.26675s0191, Bostr.26675s0213, Bostr.26675s0216, Bostr.26675s0219, Bostr.26675s0233, Bostr.26675s0242, Bostr.26675s0247, Bostr.26675s0256, Bostr.26675s0265, Bostr.26675s0268, Bostr.26675s0272, Bostr.26675s0278, Bostr.26675s0286, Bostr.26675s0289, Bostr.26675s0297, Bostr.26675s0298, Bostr.26675s0304, Bostr.26675s0308,
Bostr.26675s0316, Bostr.26675s0317, Bostr.26675s0318, Bostr.26675s0324, Bostr.26675s0345, Bostr.26675s0359, Bostr.26675s0360, Bostr.26675s0368, Bostr.26675s0370, Bostr.26675s0371, Bostr.26675s0380, Bostr.26675s0381, Bostr.26675s0384, Bostr.26675s0389, Bostr.26675s0412, Bostr.26675s0413, Bostr.26675s0425, Bostr.26675s0430, Bostr.26833s0047, Bostr.26833s0058, Bostr.26833s0084, Bostr.26833s0124, Bostr.26833s0125, Bostr.26833s0126, Bostr.26833s0128,
Bostr.26833s0130, Bostr.26833s0133, Bostr.26833s0135, Bostr.26833s0200, Bostr.26833s0262, Bostr.26833s0263, Bostr.26833s0267, Bostr.26833s0288, Bostr.26833s0299, Bostr.26833s0308, Bostr.26833s0317, Bostr.26833s0326, Bostr.26833s0331, Bostr.26833s0349, Bostr.26833s0355, Bostr.26833s0356, Bostr.26833s0407, Bostr.26833s0413, Bostr.26833s0415, Bostr.26833s0423, Bostr.26833s0429, Bostr.26833s0438, Bostr.26833s0451, Bostr.26833s0453, Bostr.26833s0460,
Bostr.26833s0469, Bostr.26833s0470, Bostr.26833s0481, Bostr.26833s0502, Bostr.26833s0510, Bostr.26833s0511, Bostr.26833s0512, Bostr.26833s0535, Bostr.26833s0536, Bostr.26833s0538, Bostr.26833s0548, Bostr.26833s0555, Bostr.26833s0566, Bostr.26833s0572, Bostr.26833s0573, Bostr.26833s0608, Bostr.26833s0634, Bostr.26833s0636, Bostr.26833s0638, Bostr.26833s0642, Bostr.26833s0661, Bostr.26833s0668, Bostr.26833s0670, Bostr.26833s0687, Bostr.26833s0690,
Bostr.26833s0695, Bostr.26833s0696, Bostr.26833s0708, Bostr.26833s0710, Bostr.26833s0719, Bostr.26833s0759, Bostr.26833s0764, Bostr.26833s0769, Bostr.26833s0782, Bostr.26833s0798, Bostr.26833s0831, Bostr.26833s0834, Bostr.26833s0843, Bostr.26833s0848, Bostr.26833s0869, Bostr.26833s0877, Bostr.26833s0878, Bostr.26833s0882, Bostr.26833s0896, Bostr.26833s0899, Bostr.26833s0901, Bostr.26833s0902, Bostr.26833s0953, Bostr.26833s0955, Bostr.26833s0964,
Bostr.26833s0965, Bostr.26833s0968, Bostr.26833s0970, Bostr.26833s0980, Bostr.26854s0001, Bostr.26959s0004, Bostr.26959s0021, Bostr.26959s0026, Bostr.26959s0028, Bostr.26959s0036, Bostr.26959s0050, Bostr.26959s0058, Bostr.26959s0060, Bostr.26959s0087, Bostr.26959s0088, Bostr.26959s0099, Bostr.26959s0100, Bostr.26959s0114, Bostr.26959s0115, Bostr.26959s0140, Bostr.26959s0147, Bostr.26959s0155, Bostr.26959s0158, Bostr.26959s0180, Bostr.26959s0194,
Bostr.26959s0206, Bostr.26959s0207, Bostr.26959s0216, Bostr.26959s0231, Bostr.26959s0240, Bostr.26959s0256, Bostr.26959s0273, Bostr.26959s0286, Bostr.26959s0290, Bostr.26959s0292, Bostr.26959s0306, Bostr.26959s0310, Bostr.26959s0321, Bostr.26959s0323, Bostr.26959s0347, Bostr.26959s0371, Bostr.26959s0432, Bostr.27299s0001, Bostr.27895s0017, Bostr.27895s0033, Bostr.27895s0034, Bostr.27895s0058, Bostr.27895s0075, Bostr.27895s0080, Bostr.27895s0148,
Bostr.27895s0149, Bostr.27991s0002, Bostr.27991s0004, Bostr.27991s0016, Bostr.27991s0027, Bostr.27991s0031, Bostr.27991s0066, Bostr.27991s0083, Bostr.27991s0084, Bostr.27991s0087, Bostr.27991s0088, Bostr.27991s0116, Bostr.27991s0123, Bostr.27991s0131, Bostr.27991s0139, Bostr.27991s0156, Bostr.27991s0157, Bostr.27991s0171, Bostr.27991s0173, Bostr.27991s0183, Bostr.27991s0192, Bostr.27991s0196, Bostr.27991s0204, Bostr.27991s0210, Bostr.28243s0004,
Bostr.28243s0023, Bostr.28243s0048, Bostr.28243s0052, Bostr.28243s0061, Bostr.28243s0064, Bostr.28243s0072, Bostr.28625s0007, Bostr.28625s0014, Bostr.28625s0027, Bostr.28625s0028, Bostr.28625s0031, Bostr.28625s0034, Bostr.28625s0038, Bostr.28625s0044, Bostr.28625s0050, Bostr.28625s0086, Bostr.28625s0090, Bostr.28625s0091, Bostr.28625s0092, Bostr.28625s0097, Bostr.28625s0111, Bostr.28625s0117, Bostr.28625s0127, Bostr.28625s0133, Bostr.28625s0139,
Bostr.28625s0148, Bostr.28625s0153, Bostr.28625s0162, Bostr.28625s0166, Bostr.28625s0181, Bostr.28625s0193, Bostr.28625s0205, Bostr.28625s0206, Bostr.28625s0213, Bostr.28625s0220, Bostr.28625s0225, Bostr.28625s0242, Bostr.28625s0264, Bostr.28625s0276, Bostr.28625s0279, Bostr.28625s0283, Bostr.28625s0294, Bostr.28625s0296, Bostr.28625s0317, Bostr.28794s0010, Bostr.28794s0011, Bostr.28794s0012, Bostr.28794s0027, Bostr.28794s0033, Bostr.2902s0001,
Bostr.2902s0002, Bostr.2902s0011, Bostr.2902s0018, Bostr.2902s0019, Bostr.2902s0020, Bostr.2902s0028, Bostr.2902s0037, Bostr.2902s0038, Bostr.2902s0041, Bostr.2902s0043, Bostr.2902s0057, Bostr.2902s0067, Bostr.2902s0075, Bostr.2902s0098, Bostr.2902s0102, Bostr.2902s0115, Bostr.2902s0122, Bostr.2902s0145, Bostr.2902s0159, Bostr.2902s0203, Bostr.2902s0216, Bostr.2902s0234, Bostr.2902s0236, Bostr.2902s0253, Bostr.2902s0273,
Bostr.2902s0307, Bostr.2902s0344, Bostr.2902s0379, Bostr.2902s0386, Bostr.2902s0396, Bostr.29044s0008, Bostr.29044s0019, Bostr.29044s0022, Bostr.29044s0031, Bostr.29044s0035, Bostr.29044s0049, Bostr.29044s0050, Bostr.29044s0061, Bostr.29044s0064, Bostr.29044s0067, Bostr.29044s0074, Bostr.29044s0075, Bostr.29044s0076, Bostr.29044s0093, Bostr.29044s0102, Bostr.29044s0114, Bostr.29223s0004, Bostr.29223s0011, Bostr.29223s0022, Bostr.29223s0030,
Bostr.29223s0055, Bostr.29223s0060, Bostr.29223s0069, Bostr.29223s0072, Bostr.29223s0076, Bostr.29223s0079, Bostr.29223s0095, Bostr.29223s0096, Bostr.29223s0100, Bostr.29223s0115, Bostr.29223s0122, Bostr.29223s0123, Bostr.29223s0148, Bostr.29223s0158, Bostr.29223s0167, Bostr.29223s0169, Bostr.29223s0190, Bostr.29246s0008, Bostr.29246s0014, Bostr.29246s0015, Bostr.29246s0019, Bostr.29246s0024, Bostr.29246s0040, Bostr.29344s0003, Bostr.29344s0004,
Bostr.29344s0015, Bostr.29505s0001, Bostr.29505s0006, Bostr.29505s0027, Bostr.29505s0035, Bostr.29505s0042, Bostr.29514s0024, Bostr.29514s0036, Bostr.29514s0054, Bostr.29514s0057, Bostr.29827s0002, Bostr.29827s0014, Bostr.29827s0021, Bostr.29827s0027, Bostr.29827s0028, Bostr.29827s0032, Bostr.29827s0037, Bostr.29827s0051, Bostr.29827s0070, Bostr.29827s0126, Bostr.29827s0145, Bostr.29827s0168, Bostr.29827s0176, Bostr.29827s0180, Bostr.29827s0196,
Bostr.29827s0203, Bostr.29827s0210, Bostr.29827s0226, Bostr.29827s0233, Bostr.29827s0236, Bostr.29827s0237, Bostr.29827s0249, Bostr.29827s0250, Bostr.29827s0255, Bostr.29827s0280, Bostr.29827s0283, Bostr.29827s0284, Bostr.29827s0288, Bostr.2983s0009, Bostr.2983s0027, Bostr.2983s0032, Bostr.2983s0035, Bostr.2983s0039, Bostr.2983s0050, Bostr.2983s0060, Bostr.2983s0074, Bostr.2983s0084, Bostr.2983s0099, Bostr.2983s0105, Bostr.2983s0107,
Bostr.2983s0127, Bostr.2983s0128, Bostr.2983s0131, Bostr.2983s0135, Bostr.2983s0151, Bostr.2983s0155, Bostr.2983s0172, Bostr.2983s0194, Bostr.2983s0203, Bostr.2983s0204, Bostr.2983s0216, Bostr.2983s0225, Bostr.29863s0003, Bostr.29938s0001, Bostr.29938s0002, Bostr.30057s0005, Bostr.30057s0014, Bostr.30057s0071, Bostr.30057s0080, Bostr.30057s0084, Bostr.30275s0015, Bostr.30275s0016, Bostr.30275s0033, Bostr.30275s0046, Bostr.30275s0117,
Bostr.30275s0121, Bostr.30275s0128, Bostr.30275s0131, Bostr.30275s0138, Bostr.30275s0151, Bostr.30275s0160, Bostr.30275s0164, Bostr.30275s0179, Bostr.30275s0180, Bostr.30275s0187, Bostr.30275s0188, Bostr.30275s0217, Bostr.30275s0222, Bostr.30275s0229, Bostr.30275s0236, Bostr.30275s0237, Bostr.30275s0253, Bostr.30275s0258, Bostr.30275s0279, Bostr.30275s0280, Bostr.30275s0281, Bostr.30275s0283, Bostr.30275s0286, Bostr.30275s0306, Bostr.30275s0311,
Bostr.30275s0313, Bostr.30275s0329, Bostr.30275s0330, Bostr.30275s0351, Bostr.30275s0352, Bostr.30275s0355, Bostr.30275s0364, Bostr.30275s0366, Bostr.30275s0389, Bostr.30275s0405, Bostr.30275s0410, Bostr.30275s0415, Bostr.30275s0448, Bostr.30275s0455, Bostr.3053s0006, Bostr.3053s0007, Bostr.3053s0016, Bostr.3127s0001, Bostr.3148s0003, Bostr.3148s0005, Bostr.3148s0008, Bostr.3148s0015, Bostr.3148s0027, Bostr.3148s0029, Bostr.3148s0032,
Bostr.3148s0050, Bostr.3148s0062, Bostr.3148s0064, Bostr.3148s0065, Bostr.3148s0070, Bostr.3148s0102, Bostr.3148s0103, Bostr.3148s0119, Bostr.3148s0120, Bostr.3148s0138, Bostr.3148s0139, Bostr.3148s0148, Bostr.3148s0152, Bostr.3148s0160, Bostr.3148s0165, Bostr.3148s0167, Bostr.3148s0170, Bostr.3148s0171, Bostr.3148s0179, Bostr.3148s0180, Bostr.3148s0183, Bostr.3148s0210, Bostr.3148s0218, Bostr.3148s0220, Bostr.3148s0226,
Bostr.3148s0238, Bostr.3148s0270, Bostr.3148s0283, Bostr.3288s0009, Bostr.3288s0014, Bostr.3288s0041, Bostr.3288s0046, Bostr.3288s0049, Bostr.3288s0055, Bostr.3288s0059, Bostr.3288s0067, Bostr.3288s0078, Bostr.3288s0081, Bostr.3288s0097, Bostr.3288s0103, Bostr.3288s0106, Bostr.3288s0116, Bostr.3288s0121, Bostr.3288s0145, Bostr.3288s0151, Bostr.3288s0153, Bostr.3288s0171, Bostr.3288s0186, Bostr.3288s0192, Bostr.3288s0197,
Bostr.3288s0199, Bostr.3359s0017, Bostr.3359s0018, Bostr.3359s0050, Bostr.3359s0067, Bostr.3359s0068, Bostr.3359s0076, Bostr.3359s0085, Bostr.3359s0086, Bostr.3359s0098, Bostr.3359s0105, Bostr.3359s0111, Bostr.3359s0139, Bostr.3359s0147, Bostr.3359s0154, Bostr.3359s0177, Bostr.3640s0012, Bostr.3640s0027, Bostr.3640s0030, Bostr.3640s0033, Bostr.3640s0044, Bostr.3640s0045, Bostr.3640s0048, Bostr.3640s0053, Bostr.3640s0064,
Bostr.3640s0074, Bostr.3640s0082, Bostr.3640s0096, Bostr.3640s0098, Bostr.3640s0115, Bostr.3640s0138, Bostr.3640s0142, Bostr.3640s0143, Bostr.3640s0149, Bostr.3640s0150, Bostr.3640s0153, Bostr.3640s0165, Bostr.3751s0011, Bostr.3751s0037, Bostr.3877s0012, Bostr.3877s0037, Bostr.3877s0038, Bostr.3877s0047, Bostr.4485s0006, Bostr.4485s0013, Bostr.4824s0051, Bostr.4824s0057, Bostr.4824s0068, Bostr.4825s0003, Bostr.4825s0018,
Bostr.4825s0023, Bostr.4962s0001, Bostr.5022s0003, Bostr.5022s0016, Bostr.5022s0023, Bostr.5022s0032, Bostr.5022s0033, Bostr.5022s0040, Bostr.5022s0046, Bostr.5022s0082, Bostr.5022s0087, Bostr.5022s0115, Bostr.5022s0141, Bostr.5022s0162, Bostr.5024s0001, Bostr.5224s0013, Bostr.5224s0018, Bostr.5224s0026, Bostr.5325s0011, Bostr.5325s0019, Bostr.5325s0024, Bostr.5325s0031, Bostr.5325s0044, Bostr.5325s0058, Bostr.5325s0065,
Bostr.5325s0091, Bostr.5325s0092, Bostr.5325s0099, Bostr.5325s0103, Bostr.5325s0127, Bostr.5325s0144, Bostr.5325s0145, Bostr.5342s0011, Bostr.5342s0021, Bostr.5763s0009, Bostr.5763s0025, Bostr.5763s0036, Bostr.5763s0039, Bostr.5763s0047, Bostr.5763s0058, Bostr.5763s0087, Bostr.5763s0088, Bostr.5776s0001, Bostr.6128s0004, Bostr.6192s0001, Bostr.6192s0007, Bostr.6192s0014, Bostr.6251s0006, Bostr.6251s0011, Bostr.6251s0012,
Bostr.6251s0014, Bostr.6251s0022, Bostr.6251s0024, Bostr.6251s0041, Bostr.6251s0054, Bostr.6251s0058, Bostr.6251s0060, Bostr.6251s0070, Bostr.6251s0072, Bostr.6251s0075, Bostr.6251s0077, Bostr.6251s0079, Bostr.6251s0103, Bostr.6251s0104, Bostr.6251s0133, Bostr.6251s0147, Bostr.6251s0151, Bostr.6251s0167, Bostr.6251s0169, Bostr.6266s0001, Bostr.6371s0001, Bostr.6758s0006, Bostr.6758s0009, Bostr.6758s0013, Bostr.6758s0014,
Bostr.6758s0025, Bostr.6758s0026, Bostr.6758s0057, Bostr.6758s0072, Bostr.6864s0010, Bostr.6864s0013, Bostr.6864s0019, Bostr.6864s0020, Bostr.6864s0021, Bostr.6864s0022, Bostr.6864s0036, Bostr.6864s0041, Bostr.6864s0067, Bostr.6864s0070, Bostr.6864s0077, Bostr.6864s0108, Bostr.6864s0110, Bostr.6864s0117, Bostr.6864s0138, Bostr.6864s0158, Bostr.6864s0166, Bostr.6864s0167, Bostr.6864s0169, Bostr.6864s0188, Bostr.6864s0206,
Bostr.6864s0221, Bostr.6864s0228, Bostr.6864s0232, Bostr.6864s0238, Bostr.6864s0252, Bostr.6864s0254, Bostr.6864s0256, Bostr.6864s0261, Bostr.7128s0038, Bostr.7128s0040, Bostr.7128s0044, Bostr.7128s0053, Bostr.7128s0060, Bostr.7128s0082, Bostr.7128s0083, Bostr.7128s0090, Bostr.7128s0100, Bostr.7128s0123, Bostr.7128s0143, Bostr.7128s0144, Bostr.7128s0150, Bostr.7128s0159, Bostr.7128s0164, Bostr.7128s0167, Bostr.7128s0171,
Bostr.7128s0175, Bostr.7128s0176, Bostr.7128s0177, Bostr.7128s0178, Bostr.7128s0182, Bostr.7128s0190, Bostr.7128s0196, Bostr.7128s0198, Bostr.7128s0204, Bostr.7128s0211, Bostr.7128s0228, Bostr.7128s0274, Bostr.7128s0288, Bostr.7128s0293, Bostr.7128s0302, Bostr.7128s0332, Bostr.7128s0333, Bostr.7128s0341, Bostr.7128s0347, Bostr.7128s0349, Bostr.7128s0357, Bostr.7128s0367, Bostr.7128s0368, Bostr.7128s0379, Bostr.7128s0391,
Bostr.7128s0399, Bostr.7128s0409, Bostr.7128s0411, Bostr.7128s0416, Bostr.7128s0452, Bostr.7128s0456, Bostr.7128s0465, Bostr.7128s0467, Bostr.7128s0469, Bostr.7128s0475, Bostr.7128s0478, Bostr.7128s0486, Bostr.7128s0498, Bostr.7128s0532, Bostr.7128s0539, Bostr.7128s0548, Bostr.7128s0594, Bostr.7128s0637, Bostr.7128s0651, Bostr.7128s0652, Bostr.7128s0661, Bostr.7128s0691, Bostr.7199s0006, Bostr.7200s0014, Bostr.7200s0023,
Bostr.7200s0027, Bostr.7200s0029, Bostr.7200s0034, Bostr.7200s0036, Bostr.7200s0061, Bostr.7200s0062, Bostr.7200s0063, Bostr.7200s0075, Bostr.7200s0077, Bostr.7200s0080, Bostr.7200s0084, Bostr.7200s0091, Bostr.7200s0093, Bostr.7200s0102, Bostr.7200s0118, Bostr.7200s0122, Bostr.7200s0123, Bostr.7200s0124, Bostr.7200s0128, Bostr.7200s0129, Bostr.7200s0135, Bostr.7200s0148, Bostr.7200s0152, Bostr.7200s0155, Bostr.7200s0174,
Bostr.7200s0176, Bostr.7200s0186, Bostr.7200s0189, Bostr.7305s0022, Bostr.7305s0029, Bostr.7305s0060, Bostr.7305s0072, Bostr.7305s0074, Bostr.7305s0079, Bostr.7867s0003, Bostr.7867s0009, Bostr.7867s0031, Bostr.7867s0069, Bostr.7867s0072, Bostr.7867s0073, Bostr.7867s0110, Bostr.7867s0113, Bostr.7867s0121, Bostr.7867s0133, Bostr.7867s0135, Bostr.7867s0140, Bostr.7867s0143, Bostr.7867s0154, Bostr.7867s0158, Bostr.7867s0168,
Bostr.7867s0199, Bostr.7867s0202, Bostr.7867s0205, Bostr.7867s0226, Bostr.7867s0233, Bostr.7867s0247, Bostr.7867s0255, Bostr.7867s0264, Bostr.7867s0266, Bostr.7867s0285, Bostr.7867s0287, Bostr.7867s0289, Bostr.7867s0304, Bostr.7867s0307, Bostr.7867s0308, Bostr.7867s0338, Bostr.7867s0363, Bostr.7867s0377, Bostr.7867s0399, Bostr.7867s0400, Bostr.7867s0402, Bostr.7867s0412, Bostr.7867s0413, Bostr.7867s0417, Bostr.7867s0426,
Bostr.7867s0435, Bostr.7867s0437, Bostr.7867s0449, Bostr.7867s0464, Bostr.7867s0465, Bostr.7867s0485, Bostr.7867s0501, Bostr.7867s0522, Bostr.7867s0528, Bostr.7867s0551, Bostr.7867s0553, Bostr.7867s0555, Bostr.7867s0580, Bostr.7867s0584, Bostr.7867s0596, Bostr.7867s0611, Bostr.7867s0638, Bostr.7867s0647, Bostr.7867s0661, Bostr.7867s0686, Bostr.7867s0691, Bostr.7867s0695, Bostr.7867s0696, Bostr.7867s0703, Bostr.7867s0706,
Bostr.7867s0710, Bostr.7867s0716, Bostr.7867s0723, Bostr.7867s0725, Bostr.7867s0752, Bostr.7867s0755, Bostr.7867s0760, Bostr.7867s0799, Bostr.7867s0800, Bostr.7867s0806, Bostr.7867s0817, Bostr.7867s0821, Bostr.7867s0842, Bostr.7867s0890, Bostr.7867s0906, Bostr.7867s0921, Bostr.7867s0924, Bostr.7867s0931, Bostr.7867s0943, Bostr.7867s0959, Bostr.7867s0972, Bostr.7867s0979, Bostr.7867s0991, Bostr.7867s1018, Bostr.7867s1019,
Bostr.7867s1028, Bostr.7867s1037, Bostr.7867s1043, Bostr.7867s1045, Bostr.7867s1046, Bostr.7867s1052, Bostr.7867s1053, Bostr.7867s1056, Bostr.7867s1057, Bostr.7867s1063, Bostr.7867s1065, Bostr.7867s1090, Bostr.7867s1112, Bostr.7867s1126, Bostr.7867s1129, Bostr.7867s1139, Bostr.7867s1165, Bostr.7867s1168, Bostr.7867s1176, Bostr.7867s1190, Bostr.7867s1191, Bostr.7867s1220, Bostr.7867s1236, Bostr.7867s1263, Bostr.7867s1268,
Bostr.7867s1271, Bostr.7867s1282, Bostr.7867s1284, Bostr.7867s1299, Bostr.7867s1307, Bostr.7867s1308, Bostr.7867s1331, Bostr.7867s1336, Bostr.7867s1357, Bostr.7867s1366, Bostr.7867s1368, Bostr.7867s1372, Bostr.7867s1378, Bostr.7867s1381, Bostr.7867s1385, Bostr.7867s1392, Bostr.7867s1394, Bostr.7867s1422, Bostr.7867s1424, Bostr.7867s1441, Bostr.7867s1463, Bostr.7867s1497, Bostr.7867s1506, Bostr.7867s1507, Bostr.7867s1508,
Bostr.7867s1512, Bostr.7867s1530, Bostr.7867s1552, Bostr.7867s1570, Bostr.7867s1571, Bostr.7867s1573, Bostr.7867s1579, Bostr.7867s1619, Bostr.7867s1620, Bostr.7867s1621, Bostr.7867s1626, Bostr.7867s1627, Bostr.7867s1633, Bostr.7903s0007, Bostr.7903s0028, Bostr.7903s0034, Bostr.7903s0037, Bostr.7903s0042, Bostr.7903s0054, Bostr.7903s0067, Bostr.7903s0068, Bostr.7903s0079, Bostr.7903s0083, Bostr.7903s0124, Bostr.7903s0130,
Bostr.7903s0133, Bostr.7903s0153, Bostr.7903s0154, Bostr.7903s0170, Bostr.8169s0005, Bostr.8169s0015, Bostr.8169s0016, Bostr.8169s0056, Bostr.8169s0058, Bostr.8169s0059, Bostr.8647s0001, Bostr.8705s0003, Bostr.8705s0004, Bostr.8705s0015, Bostr.8819s0004, Bostr.8819s0011, Bostr.8819s0012, Bostr.8819s0016, Bostr.8819s0021, Bostr.8819s0063, Bostr.8819s0074, Bostr.8819s0076, Bostr.8819s0080, Bostr.8819s0111, Bostr.8819s0117,
Bostr.8819s0122, Bostr.8819s0128, Bostr.8819s0132, Bostr.8819s0142, Bostr.8819s0156, Bostr.9017s0009, Bostr.9017s0019, Bostr.9017s0028, Bostr.9345s0018, Bostr.9345s0026, Bostr.9345s0038, Bostr.9345s0043, Bostr.9345s0046, Bostr.9345s0050, Bostr.9345s0056, Bostr.9345s0060, Bostr.9345s0069, Bostr.9600s0017, Bostr.9600s0023, Bostr.9600s0025, Bostr.9600s0026, Bostr.9600s0046, Bostr.9638s0034, Bostr.9638s0035, Bostr.9638s0038,
Bostr.9638s0040, Bostr.9638s0047, Bostr.9638s0052, Bostr.9638s0059, Bostr.9638s0060, Bostr.9638s0073, Bostr.9638s0076, Bostr.9638s0097, Bostr.9638s0103, Bostr.9638s0106, Bostr.9638s0108, Bostr.9638s0124, Bostr.9686s0007, Bostr.9741s0001, Bostr.9741s0010
